Organism: Streptomyces spongiae. Proteins placed by automatic annotation (unreviewed entries).

Member: 5-amino-6-(D-ribitylamino)uracil--L-tyrosine 4-hydroxyphenyl transferase (EC 2.5.1.147); 7,8-didemethyl-8-hydroxy-5-deazariboflavin synthase (EC 4.3.1.32). Genes: FNH08_29275 (A0A5N8XR50)
  5-amino-6-(D-ribitylamino)uracil + L-tyrosine + S-adenosyl-L-methionine = 5-amino-5-(4-hydroxybenzyl)-6-(D-ribitylimino)-5,6-dihydrouracil + 2-iminoacetate + 5'-deoxyadenosine + L-methionine + H(+) [RHEA:55200]
  5-amino-5-(4-hydroxybenzyl)-6-(D-ribitylimino)-5,6-dihydrouracil + S-adenosyl-L-methionine = 7,8-didemethyl-8-hydroxy-5-deazariboflavin + 5'-deoxyadenosine + L-methionine + NH4(+) + H(+) [RHEA:55204]

Pathway: coenzyme F0 biosynthesis (cofactor biosynthesis) in Streptomyces spongiae.
